L-cysteine biosynthesis in Caulochytrium protostelioides

Class: Amino-acid biosynthesis. Proteins placed by automatic annotation (unreviewed entries).

Sub-pathway: L-cysteine from L-homocysteine and L-serine
Step 1 of 2: cystathionine beta-synthase (EC 4.2.1.22). Genes: CXG81DRAFT_12455 (A0A4P9X762)
  L-homocysteine + L-serine = L,L-cystathionine + H2O [RHEA:10112]
